# Protein homeostasis (part 2 of 2)

Organism: Hordeum vulgare
Source: MapMan bin assignment (PLAZA 5.0)

Protein homeostasis > ubiquitin-proteasome system, continued:
Horvu_MOREX_7H01G166000 Horvu_MOREX_7H01G167100 Horvu_MOREX_7H01G172500 Horvu_MOREX_7H01G177200 Horvu_MOREX_7H01G177500 Horvu_MOREX_7H01G177800 Horvu_MOREX_7H01G202500 Horvu_MOREX_7H01G204700 Horvu_MOREX_7H01G209300 Horvu_MOREX_7H01G218200 Horvu_MOREX_7H01G219200 Horvu_MOREX_7H01G225300 Horvu_MOREX_7H01G231800 Horvu_MOREX_7H01G243600 Horvu_MOREX_7H01G253000 Horvu_MOREX_7H01G268100 Horvu_MOREX_7H01G279300 Horvu_MOREX_7H01G283400 Horvu_MOREX_7H01G285200 Horvu_MOREX_7H01G287700 Horvu_MOREX_7H01G287800 Horvu_MOREX_7H01G291900 Horvu_MOREX_7H01G292500 Horvu_MOREX_7H01G316600 Horvu_MOREX_7H01G318900
Horvu_MOREX_7H01G334200 Horvu_MOREX_7H01G337200 Horvu_MOREX_7H01G338500 Horvu_MOREX_7H01G347300 Horvu_MOREX_7H01G348100 Horvu_MOREX_7H01G349700 Horvu_MOREX_7H01G377400 Horvu_MOREX_7H01G384500 Horvu_MOREX_7H01G388700 Horvu_MOREX_7H01G418000 Horvu_MOREX_7H01G422200 Horvu_MOREX_7H01G429200 Horvu_MOREX_7H01G435300 Horvu_MOREX_7H01G446600 Horvu_MOREX_7H01G460300 Horvu_MOREX_7H01G460500 Horvu_MOREX_7H01G460600 Horvu_MOREX_7H01G461200 Horvu_MOREX_7H01G461800 Horvu_MOREX_7H01G462400 Horvu_MOREX_7H01G462600 Horvu_MOREX_7H01G462900 Horvu_MOREX_7H01G463000 Horvu_MOREX_7H01G466600 Horvu_MOREX_7H01G466800
Horvu_MOREX_7H01G467100 Horvu_MOREX_7H01G471400 Horvu_MOREX_7H01G476000 Horvu_MOREX_7H01G488000 Horvu_MOREX_7H01G491700 Horvu_MOREX_7H01G498600 Horvu_MOREX_7H01G522000 Horvu_MOREX_7H01G523000 Horvu_MOREX_7H01G529100 Horvu_MOREX_7H01G533200 Horvu_MOREX_7H01G533300 Horvu_MOREX_7H01G544500 Horvu_MOREX_7H01G559300 Horvu_MOREX_7H01G567100 Horvu_MOREX_7H01G575900 Horvu_MOREX_7H01G583100 Horvu_MOREX_7H01G583200 Horvu_MOREX_7H01G590200 Horvu_MOREX_7H01G591300 Horvu_MOREX_7H01G600200 Horvu_MOREX_7H01G600500 Horvu_MOREX_7H01G600800 Horvu_MOREX_7H01G601000 Horvu_MOREX_7H01G606300 Horvu_MOREX_7H01G618100
Horvu_MOREX_7H01G618900 Horvu_MOREX_7H01G619000 Horvu_MOREX_7H01G619100 Horvu_MOREX_7H01G619200 Horvu_MOREX_7H01G619300 Horvu_MOREX_7H01G620000 Horvu_MOREX_7H01G630800 Horvu_MOREX_7H01G635600 Horvu_MOREX_7H01G639300 Horvu_MOREX_7H01G640500 Horvu_MOREX_7H01G646700 Horvu_MOREX_7H01G647400 Horvu_MOREX_7H01G649100 Horvu_MOREX_7H01G654100 Horvu_MOREX_7H01G658700 Horvu_MOREX_7H01G658800 Horvu_MOREX_7H01G668100 Horvu_MOREX_7H01G668500 Horvu_MOREX_7H01G668700 Horvu_MOREX_7H01G672500 Horvu_MOREX_7H01G672900 Horvu_MOREX_7H01G678400 Horvu_MOREX_7H01G693300 Horvu_MOREX_7H01G698200 Horvu_MOREX_7H01G701500
Horvu_MOREX_7H01G704700 Horvu_MOREX_7H01G710400 Horvu_MOREX_7H01G717600 Horvu_MOREX_7H01G722000 Horvu_MOREX_7H01G733300 Horvu_MOREX_7H01G733400 Horvu_MOREX_7H01G733600 Horvu_MOREX_7H01G733700 Horvu_MOREX_7H01G738700 Horvu_MOREX_Un01G000500 Horvu_MOREX_Un01G015000 Horvu_MOREX_Un01G015100 Horvu_MOREX_Un01G015200 Horvu_MOREX_Un01G015500 Horvu_MOREX_Un01G015600 Horvu_MOREX_Un01G015700 Horvu_MOREX_Un01G016000 Horvu_MOREX_Un01G016200 Horvu_MOREX_Un01G019500 Horvu_MOREX_Un01G023200 Horvu_MOREX_Un01G041300 Horvu_MOREX_Un01G043300 Horvu_MOREX_Un01G043400 Horvu_MOREX_Un01G045000 Horvu_MOREX_Un01G049500
Horvu_MOREX_Un01G050800 Horvu_MOREX_Un01G054300 Horvu_MOREX_Un01G056200 Horvu_MOREX_Un01G057400 Horvu_MOREX_Un01G058500 Horvu_MOREX_Un01G060300 Horvu_MOREX_Un01G062500 Horvu_MOREX_Un01G062900 Horvu_MOREX_Un01G064600 Horvu_MOREX_Un01G065600 Horvu_MOREX_Un01G074800 Horvu_MOREX_Un01G077200 Horvu_MOREX_Un01G080300 Horvu_MOREX_Un01G085400 Horvu_MOREX_Un01G086000 Horvu_MOREX_Un01G087900

Protein homeostasis > autophagy (47):
Horvu_MOREX_2H01G130200, Horvu_MOREX_1H01G162900, Horvu_MOREX_2H01G779100, Horvu_MOREX_3H01G469800, Horvu_MOREX_6H01G361800, Horvu_MOREX_3H01G457900, Horvu_MOREX_4H01G303100, Horvu_MOREX_3H01G318300, Horvu_MOREX_7H01G246300, Horvu_MOREX_3H01G372400, Horvu_MOREX_2H01G496800, Horvu_MOREX_4H01G352400, Horvu_MOREX_6H01G542200, Horvu_MOREX_5H01G560400, Horvu_MOREX_2H01G001200, Horvu_MOREX_7H01G188800, Horvu_MOREX_5H01G246200, Horvu_MOREX_7H01G344400, Horvu_MOREX_1H01G437000, Horvu_MOREX_1H01G503800, Horvu_MOREX_2H01G518600, Horvu_MOREX_6H01G229700, Horvu_MOREX_2H01G713800, Horvu_MOREX_5H01G095800, Horvu_MOREX_6H01G531800,
Horvu_MOREX_2H01G130300, Horvu_MOREX_2H01G313000, Horvu_MOREX_6H01G197000, Horvu_MOREX_2H01G195100, Horvu_MOREX_2H01G633100, Horvu_MOREX_5H01G475300, Horvu_MOREX_5H01G271600, Horvu_MOREX_2H01G768600, Horvu_MOREX_2H01G755200, Horvu_MOREX_2H01G562300, Horvu_MOREX_4H01G333200, Horvu_MOREX_4H01G505400, Horvu_MOREX_3H01G105800, Horvu_MOREX_6H01G057400, Horvu_MOREX_1H01G387100, Horvu_MOREX_6H01G588200, Horvu_MOREX_3H01G610600, Horvu_MOREX_1H01G354700, Horvu_MOREX_4H01G135100, Horvu_MOREX_4H01G282400, Horvu_MOREX_5H01G078200, Horvu_MOREX_6H01G314300

Protein homeostasis > proteolysis (504):
Horvu_MOREX_1H01G024800, Horvu_MOREX_1H01G027100, Horvu_MOREX_1H01G027800, Horvu_MOREX_1H01G027900, Horvu_MOREX_1H01G028100, Horvu_MOREX_1H01G028200, Horvu_MOREX_1H01G048400, Horvu_MOREX_1H01G055200, Horvu_MOREX_1H01G077600, Horvu_MOREX_1H01G077700, Horvu_MOREX_1H01G077800, Horvu_MOREX_1H01G078200, Horvu_MOREX_1H01G078400, Horvu_MOREX_1H01G078800, Horvu_MOREX_1H01G115000, Horvu_MOREX_1H01G122200, Horvu_MOREX_1H01G122700, Horvu_MOREX_1H01G129800, Horvu_MOREX_1H01G146500, Horvu_MOREX_1H01G204300, Horvu_MOREX_1H01G253900, Horvu_MOREX_1H01G278300, Horvu_MOREX_1H01G297900, Horvu_MOREX_1H01G298000, Horvu_MOREX_1H01G301200,
Horvu_MOREX_1H01G306300, Horvu_MOREX_1H01G312500, Horvu_MOREX_1H01G325800, Horvu_MOREX_1H01G330500, Horvu_MOREX_1H01G355900, Horvu_MOREX_1H01G381200, Horvu_MOREX_1H01G389700, Horvu_MOREX_1H01G394100, Horvu_MOREX_1H01G399500, Horvu_MOREX_1H01G409300, Horvu_MOREX_1H01G426900, Horvu_MOREX_1H01G433100, Horvu_MOREX_1H01G458100, Horvu_MOREX_1H01G464600, Horvu_MOREX_1H01G480700, Horvu_MOREX_1H01G484600, Horvu_MOREX_1H01G487500, Horvu_MOREX_1H01G497300, Horvu_MOREX_1H01G524000, Horvu_MOREX_1H01G535400, Horvu_MOREX_1H01G535600, Horvu_MOREX_1H01G552500, Horvu_MOREX_1H01G573400, Horvu_MOREX_1H01G576200, Horvu_MOREX_1H01G580700,
Horvu_MOREX_1H01G596200, Horvu_MOREX_1H01G613200, Horvu_MOREX_1H01G616700, Horvu_MOREX_1H01G619100, Horvu_MOREX_2H01G009400, Horvu_MOREX_2H01G031400, Horvu_MOREX_2H01G034600, Horvu_MOREX_2H01G038300, Horvu_MOREX_2H01G044500, Horvu_MOREX_2H01G054200, Horvu_MOREX_2H01G055300, Horvu_MOREX_2H01G055500, Horvu_MOREX_2H01G055600, Horvu_MOREX_2H01G057700, Horvu_MOREX_2H01G059400, Horvu_MOREX_2H01G060800, Horvu_MOREX_2H01G062800, Horvu_MOREX_2H01G079900, Horvu_MOREX_2H01G101300, Horvu_MOREX_2H01G101400, Horvu_MOREX_2H01G121900, Horvu_MOREX_2H01G122000, Horvu_MOREX_2H01G131200, Horvu_MOREX_2H01G131500, Horvu_MOREX_2H01G131700,
Horvu_MOREX_2H01G148000, Horvu_MOREX_2H01G151100, Horvu_MOREX_2H01G154500, Horvu_MOREX_2H01G154700, Horvu_MOREX_2H01G158600, Horvu_MOREX_2H01G174900, Horvu_MOREX_2H01G190000, Horvu_MOREX_2H01G190200, Horvu_MOREX_2H01G190500, Horvu_MOREX_2H01G190700, Horvu_MOREX_2H01G198500, Horvu_MOREX_2H01G233100, Horvu_MOREX_2H01G249000, Horvu_MOREX_2H01G259800, Horvu_MOREX_2H01G298100, Horvu_MOREX_2H01G298400, Horvu_MOREX_2H01G298700, Horvu_MOREX_2H01G299400, Horvu_MOREX_2H01G314700, Horvu_MOREX_2H01G315000, Horvu_MOREX_2H01G333400, Horvu_MOREX_2H01G398500, Horvu_MOREX_2H01G399500, Horvu_MOREX_2H01G399900, Horvu_MOREX_2H01G424300,
Horvu_MOREX_2H01G424500, Horvu_MOREX_2H01G430900, Horvu_MOREX_2H01G471100, Horvu_MOREX_2H01G471200, Horvu_MOREX_2H01G478200, Horvu_MOREX_2H01G480600, Horvu_MOREX_2H01G482800, Horvu_MOREX_2H01G517000, Horvu_MOREX_2H01G544500, Horvu_MOREX_2H01G545500, Horvu_MOREX_2H01G545600, Horvu_MOREX_2H01G549500, Horvu_MOREX_2H01G551500, Horvu_MOREX_2H01G559100, Horvu_MOREX_2H01G560600, Horvu_MOREX_2H01G561800, Horvu_MOREX_2H01G561900, Horvu_MOREX_2H01G567300, Horvu_MOREX_2H01G577300, Horvu_MOREX_2H01G581200, Horvu_MOREX_2H01G594700, Horvu_MOREX_2H01G594900, Horvu_MOREX_2H01G595000, Horvu_MOREX_2H01G600400, Horvu_MOREX_2H01G612600,
Horvu_MOREX_2H01G632200, Horvu_MOREX_2H01G677400, Horvu_MOREX_2H01G705500, Horvu_MOREX_2H01G727900, Horvu_MOREX_2H01G745000, Horvu_MOREX_2H01G757700, Horvu_MOREX_2H01G758600, Horvu_MOREX_2H01G772400, Horvu_MOREX_2H01G780600, Horvu_MOREX_2H01G780800, Horvu_MOREX_2H01G780900, Horvu_MOREX_3H01G028500, Horvu_MOREX_3H01G028600, Horvu_MOREX_3H01G028700, Horvu_MOREX_3H01G028800, Horvu_MOREX_3H01G029000, Horvu_MOREX_3H01G029900, Horvu_MOREX_3H01G030000, Horvu_MOREX_3H01G030200, Horvu_MOREX_3H01G030300, Horvu_MOREX_3H01G042800, Horvu_MOREX_3H01G043000, Horvu_MOREX_3H01G057800, Horvu_MOREX_3H01G062200, Horvu_MOREX_3H01G072900,
Horvu_MOREX_3H01G075800, Horvu_MOREX_3H01G081700, Horvu_MOREX_3H01G091100, Horvu_MOREX_3H01G096400, Horvu_MOREX_3H01G096500, Horvu_MOREX_3H01G096800, Horvu_MOREX_3H01G103900, Horvu_MOREX_3H01G109400, Horvu_MOREX_3H01G111700, Horvu_MOREX_3H01G128100, Horvu_MOREX_3H01G143800, Horvu_MOREX_3H01G143900, Horvu_MOREX_3H01G144000, Horvu_MOREX_3H01G144100, Horvu_MOREX_3H01G144300, Horvu_MOREX_3H01G144700, Horvu_MOREX_3H01G144900, Horvu_MOREX_3H01G145500, Horvu_MOREX_3H01G153800, Horvu_MOREX_3H01G164000, Horvu_MOREX_3H01G164700, Horvu_MOREX_3H01G217700, Horvu_MOREX_3H01G217800, Horvu_MOREX_3H01G244000, Horvu_MOREX_3H01G247700,
Horvu_MOREX_3H01G248100, Horvu_MOREX_3H01G250600, Horvu_MOREX_3H01G273500, Horvu_MOREX_3H01G288900, Horvu_MOREX_3H01G289900, Horvu_MOREX_3H01G290000, Horvu_MOREX_3H01G297500, Horvu_MOREX_3H01G309500, Horvu_MOREX_3H01G323700, Horvu_MOREX_3H01G333300, Horvu_MOREX_3H01G370200, Horvu_MOREX_3H01G395200, Horvu_MOREX_3H01G406100, Horvu_MOREX_3H01G406600, Horvu_MOREX_3H01G412400, Horvu_MOREX_3H01G419800, Horvu_MOREX_3H01G422300, Horvu_MOREX_3H01G422400, Horvu_MOREX_3H01G424100, Horvu_MOREX_3H01G424400, Horvu_MOREX_3H01G444600, Horvu_MOREX_3H01G446400, Horvu_MOREX_3H01G447400, Horvu_MOREX_3H01G449400, Horvu_MOREX_3H01G450900,
Horvu_MOREX_3H01G460700, Horvu_MOREX_3H01G462600, Horvu_MOREX_3H01G475500, Horvu_MOREX_3H01G478600, Horvu_MOREX_3H01G480600, Horvu_MOREX_3H01G508500, Horvu_MOREX_3H01G514100, Horvu_MOREX_3H01G529700, Horvu_MOREX_3H01G530700, Horvu_MOREX_3H01G539700, Horvu_MOREX_3H01G544100, Horvu_MOREX_3H01G550900, Horvu_MOREX_3H01G557800, Horvu_MOREX_3H01G563200, Horvu_MOREX_3H01G580100, Horvu_MOREX_3H01G580500, Horvu_MOREX_3H01G603300, Horvu_MOREX_3H01G623600, Horvu_MOREX_3H01G629000, Horvu_MOREX_3H01G629500, Horvu_MOREX_3H01G629600, Horvu_MOREX_3H01G631300, Horvu_MOREX_3H01G665500, Horvu_MOREX_3H01G679300, Horvu_MOREX_3H01G695100,
Horvu_MOREX_3H01G710200, Horvu_MOREX_3H01G720700, Horvu_MOREX_4H01G007600, Horvu_MOREX_4H01G013100, Horvu_MOREX_4H01G019900, Horvu_MOREX_4H01G027500, Horvu_MOREX_4H01G037900, Horvu_MOREX_4H01G038000, Horvu_MOREX_4H01G038500, Horvu_MOREX_4H01G047700, Horvu_MOREX_4H01G063600, Horvu_MOREX_4H01G063700, Horvu_MOREX_4H01G064400, Horvu_MOREX_4H01G064500, Horvu_MOREX_4H01G064600, Horvu_MOREX_4H01G064700, Horvu_MOREX_4H01G082000, Horvu_MOREX_4H01G084600, Horvu_MOREX_4H01G086900, Horvu_MOREX_4H01G087100, Horvu_MOREX_4H01G087200, Horvu_MOREX_4H01G091300, Horvu_MOREX_4H01G093100, Horvu_MOREX_4H01G096300, Horvu_MOREX_4H01G100000,
Horvu_MOREX_4H01G103300, Horvu_MOREX_4H01G103800, Horvu_MOREX_4H01G104000, Horvu_MOREX_4H01G105300, Horvu_MOREX_4H01G109000, Horvu_MOREX_4H01G113500, Horvu_MOREX_4H01G115400, Horvu_MOREX_4H01G120600, Horvu_MOREX_4H01G145400, Horvu_MOREX_4H01G165000, Horvu_MOREX_4H01G183300, Horvu_MOREX_4H01G228500, Horvu_MOREX_4H01G252800, Horvu_MOREX_4H01G255300, Horvu_MOREX_4H01G268600, Horvu_MOREX_4H01G289700, Horvu_MOREX_4H01G292400, Horvu_MOREX_4H01G330500, Horvu_MOREX_4H01G353000, Horvu_MOREX_4H01G357700, Horvu_MOREX_4H01G361200, Horvu_MOREX_4H01G361300, Horvu_MOREX_4H01G388600, Horvu_MOREX_4H01G393200, Horvu_MOREX_4H01G403700,
Horvu_MOREX_4H01G413100, Horvu_MOREX_4H01G421400, Horvu_MOREX_4H01G442400, Horvu_MOREX_4H01G450400, Horvu_MOREX_4H01G455300, Horvu_MOREX_4H01G460400, Horvu_MOREX_4H01G463700, Horvu_MOREX_4H01G485500, Horvu_MOREX_4H01G498700, Horvu_MOREX_4H01G500600, Horvu_MOREX_4H01G514500, Horvu_MOREX_4H01G529900, Horvu_MOREX_4H01G531300, Horvu_MOREX_4H01G533300, Horvu_MOREX_5H01G033400, Horvu_MOREX_5H01G039600, Horvu_MOREX_5H01G058800, Horvu_MOREX_5H01G081500, Horvu_MOREX_5H01G114500, Horvu_MOREX_5H01G169100, Horvu_MOREX_5H01G185000, Horvu_MOREX_5H01G205400, Horvu_MOREX_5H01G244100, Horvu_MOREX_5H01G305600, Horvu_MOREX_5H01G324500,
Horvu_MOREX_5H01G352200, Horvu_MOREX_5H01G353600, Horvu_MOREX_5H01G355200, Horvu_MOREX_5H01G370800, Horvu_MOREX_5H01G380200, Horvu_MOREX_5H01G389300, Horvu_MOREX_5H01G389700, Horvu_MOREX_5H01G391400, Horvu_MOREX_5H01G401200, Horvu_MOREX_5H01G401700, Horvu_MOREX_5H01G401800, Horvu_MOREX_5H01G402000, Horvu_MOREX_5H01G402200, Horvu_MOREX_5H01G402500, Horvu_MOREX_5H01G402700, Horvu_MOREX_5H01G402800, Horvu_MOREX_5H01G414900, Horvu_MOREX_5H01G420500, Horvu_MOREX_5H01G424000, Horvu_MOREX_5H01G424100, Horvu_MOREX_5H01G436400, Horvu_MOREX_5H01G443300, Horvu_MOREX_5H01G468800, Horvu_MOREX_5H01G470600, Horvu_MOREX_5H01G470900,
Horvu_MOREX_5H01G475900, Horvu_MOREX_5H01G480800, Horvu_MOREX_5H01G484000, Horvu_MOREX_5H01G484600, Horvu_MOREX_5H01G487800, Horvu_MOREX_5H01G489200, Horvu_MOREX_5H01G499100, Horvu_MOREX_5H01G542000, Horvu_MOREX_5H01G549700, Horvu_MOREX_5H01G568700, Horvu_MOREX_5H01G578800, Horvu_MOREX_5H01G597700, Horvu_MOREX_5H01G597800, Horvu_MOREX_5H01G609500, Horvu_MOREX_5H01G640600, Horvu_MOREX_5H01G641500, Horvu_MOREX_5H01G663600, Horvu_MOREX_5H01G663700, Horvu_MOREX_5H01G665700, Horvu_MOREX_5H01G669700, Horvu_MOREX_5H01G670100, Horvu_MOREX_5H01G681000, Horvu_MOREX_5H01G702300, Horvu_MOREX_5H01G706600, Horvu_MOREX_5H01G707700,
Horvu_MOREX_5H01G707900, Horvu_MOREX_5H01G709900, Horvu_MOREX_5H01G710000, Horvu_MOREX_5H01G710200, Horvu_MOREX_5H01G710300, Horvu_MOREX_5H01G710600, Horvu_MOREX_5H01G720700, Horvu_MOREX_5H01G720900, Horvu_MOREX_5H01G734200, Horvu_MOREX_5H01G734300, Horvu_MOREX_6H01G003000, Horvu_MOREX_6H01G045400, Horvu_MOREX_6H01G050100, Horvu_MOREX_6H01G050500, Horvu_MOREX_6H01G050600, Horvu_MOREX_6H01G067000, Horvu_MOREX_6H01G080500, Horvu_MOREX_6H01G080600, Horvu_MOREX_6H01G081400, Horvu_MOREX_6H01G085400, Horvu_MOREX_6H01G095700, Horvu_MOREX_6H01G198100, Horvu_MOREX_6H01G204800, Horvu_MOREX_6H01G205400, Horvu_MOREX_6H01G217600,
Horvu_MOREX_6H01G243000, Horvu_MOREX_6H01G257900, Horvu_MOREX_6H01G278500, Horvu_MOREX_6H01G293100, Horvu_MOREX_6H01G321600, Horvu_MOREX_6H01G351800, Horvu_MOREX_6H01G361500, Horvu_MOREX_6H01G364200, Horvu_MOREX_6H01G371200, Horvu_MOREX_6H01G379400, Horvu_MOREX_6H01G394200, Horvu_MOREX_6H01G403200, Horvu_MOREX_6H01G421000, Horvu_MOREX_6H01G425800, Horvu_MOREX_6H01G435900, Horvu_MOREX_6H01G436000, Horvu_MOREX_6H01G436100, Horvu_MOREX_6H01G436400, Horvu_MOREX_6H01G436500, Horvu_MOREX_6H01G436600, Horvu_MOREX_6H01G436700, Horvu_MOREX_6H01G437000, Horvu_MOREX_6H01G437200, Horvu_MOREX_6H01G437300, Horvu_MOREX_6H01G438400,
Horvu_MOREX_6H01G438900, Horvu_MOREX_6H01G446000, Horvu_MOREX_6H01G449600, Horvu_MOREX_6H01G457300, Horvu_MOREX_6H01G457800, Horvu_MOREX_6H01G465800, Horvu_MOREX_6H01G470900, Horvu_MOREX_6H01G471000, Horvu_MOREX_6H01G474000, Horvu_MOREX_6H01G475900, Horvu_MOREX_6H01G492300, Horvu_MOREX_6H01G498700, Horvu_MOREX_6H01G512100, Horvu_MOREX_6H01G524200, Horvu_MOREX_6H01G524300, Horvu_MOREX_6H01G532400, Horvu_MOREX_6H01G535800, Horvu_MOREX_6H01G537000, Horvu_MOREX_6H01G553800, Horvu_MOREX_6H01G556200, Horvu_MOREX_6H01G570200, Horvu_MOREX_6H01G605100, Horvu_MOREX_6H01G606700, Horvu_MOREX_7H01G015100, Horvu_MOREX_7H01G016600,
Horvu_MOREX_7H01G017200, Horvu_MOREX_7H01G018000, Horvu_MOREX_7H01G034100, Horvu_MOREX_7H01G037600, Horvu_MOREX_7H01G037800, Horvu_MOREX_7H01G043300, Horvu_MOREX_7H01G047400, Horvu_MOREX_7H01G047700, Horvu_MOREX_7H01G048500, Horvu_MOREX_7H01G049100, Horvu_MOREX_7H01G060100, Horvu_MOREX_7H01G078500, Horvu_MOREX_7H01G088400, Horvu_MOREX_7H01G090000, Horvu_MOREX_7H01G102600, Horvu_MOREX_7H01G134500, Horvu_MOREX_7H01G136200, Horvu_MOREX_7H01G157800, Horvu_MOREX_7H01G170300, Horvu_MOREX_7H01G189200, Horvu_MOREX_7H01G193500, Horvu_MOREX_7H01G199600, Horvu_MOREX_7H01G212900, Horvu_MOREX_7H01G213200, Horvu_MOREX_7H01G216000,
Horvu_MOREX_7H01G220200, Horvu_MOREX_7H01G225900, Horvu_MOREX_7H01G246600, Horvu_MOREX_7H01G252200, Horvu_MOREX_7H01G256500, Horvu_MOREX_7H01G262100, Horvu_MOREX_7H01G268700, Horvu_MOREX_7H01G269100, Horvu_MOREX_7H01G269200, Horvu_MOREX_7H01G269300, Horvu_MOREX_7H01G269400, Horvu_MOREX_7H01G274700, Horvu_MOREX_7H01G334800, Horvu_MOREX_7H01G341400, Horvu_MOREX_7H01G344500, Horvu_MOREX_7H01G362100, Horvu_MOREX_7H01G393400, Horvu_MOREX_7H01G422800, Horvu_MOREX_7H01G470400, Horvu_MOREX_7H01G513900, Horvu_MOREX_7H01G527100, Horvu_MOREX_7H01G532300, Horvu_MOREX_7H01G533400, Horvu_MOREX_7H01G538600, Horvu_MOREX_7H01G552000,
Horvu_MOREX_7H01G558300, Horvu_MOREX_7H01G563100, Horvu_MOREX_7H01G583000, Horvu_MOREX_7H01G599300, Horvu_MOREX_7H01G611100, Horvu_MOREX_7H01G640700, Horvu_MOREX_7H01G648700, Horvu_MOREX_7H01G649600, Horvu_MOREX_7H01G652300, Horvu_MOREX_7H01G655300, Horvu_MOREX_7H01G655700, Horvu_MOREX_7H01G655800, Horvu_MOREX_7H01G673900, Horvu_MOREX_7H01G679300, Horvu_MOREX_7H01G683700, Horvu_MOREX_7H01G683800, Horvu_MOREX_7H01G698400, Horvu_MOREX_7H01G705800, Horvu_MOREX_7H01G706100, Horvu_MOREX_7H01G712100, Horvu_MOREX_7H01G741700, Horvu_MOREX_Un01G001600, Horvu_MOREX_Un01G008500, Horvu_MOREX_Un01G011100, Horvu_MOREX_Un01G014500,
Horvu_MOREX_Un01G056800, Horvu_MOREX_Un01G099500, Horvu_MOREX_Un01G103900, Horvu_MOREX_Un01G109100

Protein homeostasis > protein repair (2):
Horvu_MOREX_7H01G357000, Horvu_MOREX_2H01G500800

Identifier: 19
Child terms with annotated genes: Protein homeostasis > protein quality control (126); Protein homeostasis > ubiquitin-proteasome system (741); Protein homeostasis > autophagy (47); Protein homeostasis > proteolysis (504); Protein homeostasis > protein repair (2)
